2834112.3 (emmamglass/ProbioticsAndWomensHealth): Glycerolipid metabolism
Organism: Bacteroides propionicigenes
5 reactions and 10 genes.
The model file names no subsystems; reactions are grouped by the subsystem or pathway that their identifiers have in BiGG, VMH, KEGG or MetaCyc, so a group may be only a fragment of its pathway.
Gene identifiers with a prefix, such as rrd:RradSPS_0744, appear to be sequence matches in KEGG and can belong to other species.

1. Phosphatidylglycerol:Membrane-Derived-Oligosaccharide-D-Glucose Glycerophosphotransferase (rxn06850_c), EC 2.7.8.20
   Phosphatidylglycerol + Diglucosyl-diacylglycerol ⇌ Glycerophosphoglycoglycerolipid + 1,2-Diacyl-sn-glycerol  (cytosol)
   Genes: rrd:RradSPS_0744 or xbc:ELE36_09955

2. UDPglucose:1,2-diacylglycerol 3-D-glucosyltransferase (rxn06219_c), EC 2.4.1.157, 2.4.1.336
   UDP-glucose + 1,2-Diacyl-sn-glycerol ⇌ Glcbeta1->3acyl2Gro + UDP  (cytosol)
   Genes: gob:Gobs_4704 or sli:Slin_3861 or ocy:OSSY52_22400

3. ATP:1,2-diacylglycerol 3-phosphotransferase (rxn06139_c), EC 2.7.1.107
   ATP + 1,2-Diacyl-sn-glycerol ⇌ ADP + H+ + 1,2-diacyl-sn-glycerol 3-phosphate  (cytosol)
   Genes: bun:Bun01g_27930 or bun:Bun01g_28510 or bun:Bun01g_17650

4. Digalactosyl-diacylglycerol galactohydrolase (rxn15469_c), EC 3.2.1.22
   2,3-Di-O-acyl-1-O-(6-O-alpha-D-galactosyl-beta-D-galactosyl)-D- glycerol + H2O ⇌ MGDG + alpha-D-Galactose  (cytosol)
   Genes: rdp:RD2015_1133 or fgl:EM308_14155

5. Glycerol:NAD+ oxidoreductase (rxn00763_c), EC 1.1.1.-, 1.1.1.1, 1.1.1.21
   NAD + Glycerol ⇌ D-Glyceraldehyde + NADH + H+  (cytosol)

Genes: rrd:RradSPS_0744, xbc:ELE36_09955, gob:Gobs_4704, sli:Slin_3861, ocy:OSSY52_22400, bun:Bun01g_27930, bun:Bun01g_28510, bun:Bun01g_17650, rdp:RD2015_1133, fgl:EM308_14155